Organism: Triticum turgidum
Source: MapMan bin assignment (PLAZA 5.0)

Genes assigned to this bin (2):
- TRITD6Bv1G157900
- TRITD6Av1G170960

MapMan bin: Redox homeostasis > tocopherol biosynthesis > gamma-tocopherol methyltransferase (VTE4/TMT)
Identifier: 10.6.6
Parent bin: Redox homeostasis > tocopherol biosynthesis
